Organism: Olea europaea
Source: MapMan bin assignment (PLAZA 5.0)

Genes assigned to this bin (1):
- Oeu019888.4

MapMan bin: RNA processing > RNA surveillance > exosome complex > associated co-factor activities > exoribonuclease (RRP6L)
Identifier: 16.4.1.2.1
Parent bin: RNA processing > RNA surveillance > exosome complex > associated co-factor activities
